Organism: Durio zibethinus
Source: MapMan bin assignment (PLAZA 5.0)

Genes assigned to this bin (3):
- Duzib205G0588
- Duzib147G1544
- Duzib264G0650

MapMan bin: Protein homeostasis > proteolysis > metallopeptidase activities > M3-class metalloprotease
Identifier: 19.4.5.1
Parent bin: Protein homeostasis > proteolysis > metallopeptidase activities
